DNA replication in Erwinia tasmaniensis Et1/99

Class: Genetic information processing. Proteins placed by automatic annotation (unreviewed entries).

Member: ribonucleoside-diphosphate reductase (EC 1.17.4.1). Genes: nrdF (ETA_09370, B2VDU7), nrdE (ETA_09380, B2VDV0), nrdA (ETA_12240, B2VIL5)
  a 2'-deoxyribonucleoside 5'-diphosphate + [thioredoxin]-disulfide + H2O = a ribonucleoside 5'-diphosphate + [thioredoxin]-dithiol [RHEA:23252]
Other members. Genes: nrdB (ETA_12230, B2VIP4)
